Folate transport and metabolism - Kaistia sp. 32K
KEGG pathway kai04981
Organism: Kaistia sp. 32K (Prokaryotes > Bacteria > Alphaproteobacteria > Kaistia)
Derived from the reference map by orthology, which does not show that the pathway is active here.
Class: Organismal Systems > Digestive system

[Genes]
  K32_35650: 5-formyltetrahydrofolate cyclo-ligase [K01934; EC 6.3.3.2]
  folA (K32_30120): dihydrofolate reductase [K00287; EC 1.5.1.3]
  glyA (K32_19680): serine hydroxymethyltransferase [K00600; EC 2.1.2.1]
  thyA (K32_30160): thymidylate synthase [K00560; EC 2.1.1.45]
  K32_30810: hypothetical protein [K00548; EC 2.1.1.13]
  K32_30820: hypothetical protein [K00548; EC 2.1.1.13]
